# Viral life cycle - HIV-1 - Mycobacterium florentinum
KEGG pathway mfj03250
Organism: Mycobacterium florentinum (Prokaryotes > Bacteria > Actinomycetota > Mycobacterium)
Derived from the reference map by orthology, which does not show that the pathway is active here.
Class: Genetic Information Processing > Information processing in viruses

Genes:
ppiA (MFLOJ_35240): peptidyl-prolyl cis-trans isomerase A [K03767; EC 5.2.1.8]
